Molybdopterin biosynthesis in Aphelocoma coerulescens

Class: Cofactor biosynthesis. Proteins placed by automatic annotation (unreviewed entries).

Member: molybdopterin molybdotransferase (EC 2.10.1.1); molybdopterin adenylyltransferase (EC 2.7.7.75). Genes: Gphn (APHCOE_R07580, A0A7K7BKS3)
  adenylyl-molybdopterin + molybdate = Mo-molybdopterin + AMP + H(+) [RHEA:35047]
  molybdopterin + ATP + H(+) = adenylyl-molybdopterin + diphosphate [RHEA:31331]
Other members. Genes: Mocs2_1 (APHCOE_R15467, A0A7K7C2L2), Mocs1_0 (APHCOE_R13362, A0A7K7CC96)
